Organism: Serpentinimonas maccroryi. Proteins placed by automatic annotation (unreviewed entries).

Member: 6-carboxytetrahydropterin synthase (EC 4.1.2.50). Genes: SMCB_2109 (A0A060NRI4)
  7,8-dihydroneopterin 3'-triphosphate + H2O = 6-carboxy-5,6,7,8-tetrahydropterin + triphosphate + acetaldehyde + 2 H(+) [RHEA:27966]
Member: 7-carboxy-7-deazaguanine synthase (EC 4.3.99.3). Genes: queE (SMCB_2108, A0A060NP88)
  6-carboxy-5,6,7,8-tetrahydropterin + H(+) = 7-carboxy-7-carbaguanine + NH4(+) [RHEA:27974]
Member: 7-cyano-7-deazaguanine synthase (EC 6.3.4.20). Genes: queC (SMCB_2110, A0A060NXW2)
  7-carboxy-7-carbaguanine + NH4(+) + 2 ATP = 7-cyano-7-carbaguanine + 2 AMP + 2 diphosphate + 2 H(+) [RHEA:27982]

Pathway: 7-cyano-7-deazaguanine biosynthesis (purine metabolism) in Serpentinimonas maccroryi.
